Pathway: Peroxisome - Neisseria bacilliformis
KEGG pathway nbc04146
Organism: Neisseria bacilliformis (Prokaryotes > Bacteria > Betaproteobacteria > Neisseria)
Derived from the reference map by orthology, which does not show that the pathway is active here.
Class: Cellular Processes > Transport and catabolism

Peroxisomes are essential organelles that play a key role in redox signalling and lipid homeostasis. They contribute to many crucial metabolic processes such as fatty acid oxidation, biosynthesis of ether lipids and free radical detoxification. The biogenesis of peroxisomes starts with the early peroxins PEX3, PEX16 and PEX19 and proceeds via several steps. The import of membrane proteins into peroxisomes needs PEX19 for recognition, targeting and insertion via docking at PEX3. Matrix proteins in the cytosol are recognized by peroxisomal targeting signals (PTS) and transported to the docking complex at the peroxisomal membrane. Peroxisomes' deficiencies lead to severe and often fatal inherited peroxisomal disorders (PD). PDs are usually classified in two groups. The first group is disorders of peroxisome biogenesis which include Zellweger syndrome, and the second group is single peroxisomal enzyme deficiencies.

Genes:
* H3L91_06510: AMP-binding protein [K01897; EC 6.2.1.3]
* icd (H3L91_06010): NADP-dependent isocitrate dehydrogenase [K00031; EC 1.1.1.42]
* H3L91_06145: superoxide dismutase [K04564; EC 1.15.1.1]
